Riboflavin metabolism in Elizabethkingia miricola
Subsystem of 172045.13 (emmamglass/ProbioticsAndWomensHealth), a genome-scale metabolic model of Elizabethkingia miricola. It holds 12 reactions and 13 genes.
The model file names no subsystems; reactions are grouped by the subsystem or pathway that their identifiers have in BiGG, VMH, KEGG or MetaCyc, so a group may be only a fragment of its pathway.
The model names genes by KEGG entries, such as ego:BBD34_11505. These are probably homologs, not this organism's own genes.

1. 3,4-Dihydroxy-2-butanone 4-phosphate synthase (rxn32814_c), EC 4.1.99.12
   D-Ribulose5-phosphate => Formate + 3-4-dihydroxy-2-butanone4-phosphate + H+  (cytosol)
   Genes: ego:BBD34_11505 or eao:BD94_0524

2. 5-amino-6-(D-ribitylamino)uracil butanedionetransferase (rxn32021_c), EC 2.5.1.78
   4--1-D-Ribitylamino-5-aminouracil + 3-4-dihydroxy-2-butanone4-phosphate => 2 H2O + Phosphate + H+ + 6-7-Dimethyl-8--1-D-ribityllumazine  (cytosol)
   Genes: elz:FCS00_09955

3. 6,7-Dimethyl-8-(1-D-ribityl)lumazine:6,7-dimethyl-8-(1-D-ribityl) (rxn32591_c), EC 2.5.1.9
   2 6-7-Dimethyl-8--1-D-ribityllumazine + H+ => 4--1-D-Ribitylamino-5-aminouracil + Riboflavin  (cytosol)
   Genes: elb:VO54_02326

4. ATP:riboflavin 5'-phosphotransferase (rxn32424_c), EC 2.7.1.26
   ATP + Riboflavin <=> ADP + FMN  (cytosol)
   Genes: sbr:SY1_23010 or elz:FCS00_18055

5. Fmn Hydrolase (rxn38689_c), EC 3.1.3.-, 3.1.3.102, 3.1.3.2
   FMN + H2O => Riboflavin + Phosphate + H+  (cytosol)
   Genes: spsc:E2P86_07060 or ses:SARI_03429

6. ATP:FMN adenylyltransferase (rxn33129_c), EC 2.7.7.2
   ATP + FMN => PPi + FAD  (cytosol)
   Genes: sbr:SY1_23010 or elz:FCS00_18055

7. GTP 7,8-8,9-dihydrolase (diphosphate-forming) (rxn32287_c), EC 3.5.4.25
   3 H2O + GTP => 2,5-Diamino-6-(5'-phosphoribosylamino)-4-pyrimidineone + PPi + Formate + 3 H+  (cytosol)
   Genes: ego:BBD34_11505 or ego:BBD34_06830 or arn:CGK93_10245

8. 2,5-Diamino-6-(5-Phospho-D-Ribitylamino)Pyrimidin-4(3H)-One:Nad+ 1'-Oxidoreductase (rxn10504_c), EC 1.1.1.302
   NADH + H+ + 2,5-Diamino-6-(5'-phosphoribosylamino)-4-pyrimidineone <=> 2,5-diamino-6-ribitylamino-4(3H)-pyrimidinone 5'-phosphate + NAD  (cytosol)
   Genes: fai:FAD_1195

9. 2,5-Diamino-6-(5-Phospho-D-Ribitylamino)Pyrimidin-4(3H)-One:Nadp+ 1'-Oxidoreductase (rxn10505_c), EC 1.1.1.302
   NADPH + H+ + 2,5-Diamino-6-(5'-phosphoribosylamino)-4-pyrimidineone <=> NADP + 2,5-diamino-6-ribitylamino-4(3H)-pyrimidinone 5'-phosphate  (cytosol)
   Genes: fai:FAD_1195

10. 2,5-Diamino-6-hydroxy-4-(5-phosphoribosylamino)-pyrimidine 2-aminohydrolase (rxn32932_c), EC 3.5.4.26
   H2O + H+ + 2,5-Diamino-6-(5'-phosphoribosylamino)-4-pyrimidineone => 5-Amino-6--5-phosphoribosylaminouracil + NH3  (cytosol)
   Genes: elz:FCS00_15840

11. 5-Amino-6-(5-Phosphoribitylamino)Uracil:Nadp+ 1'-Oxidoreductase (rxn33143_c), EC 1.1.1.193
   NADP + 5-Amino-6--5-phosphoribitylaminouracil <=> NADPH + H+ + 5-Amino-6--5-phosphoribosylaminouracil  (cytosol)
   Genes: elz:FCS00_15840

12. 5-amino-6-(5-phosphoribitylamino)uracil phosphatase (rxn31834_c), EC 3.1.3.-, 3.1.3.104
   5-Amino-6--5-phosphoribitylaminouracil + H2O => Phosphate + 4--1-D-Ribitylamino-5-aminouracil  (cytosol)
   Genes: grc:GI584_04665

Genes: spsc:E2P86_07060, ses:SARI_03429, ego:BBD34_11505, eao:BD94_0524, ego:BBD34_06830, arn:CGK93_10245, sbr:SY1_23010, elz:FCS00_18055, elb:VO54_02326, grc:GI584_04665, elz:FCS00_09955, fai:FAD_1195, elz:FCS00_15840